L-lysine degradation via saccharopine pathway in Chanos chanos

Class: Amino-acid degradation. Proteins placed by automatic annotation (unreviewed entries).

Sub-pathway: glutaryl-CoA from L-lysine
Step 1 of 6: saccharopine dehydrogenase (NADP(+), L-lysine-forming) (EC 1.5.1.8); saccharopine dehydrogenase (NAD(+), L-glutamate-forming) (EC 1.5.1.9). Genes: aass (A0A6J2US21)
  L-saccharopine + NADP(+) + H2O = L-lysine + 2-oxoglutarate + NADPH + H(+) [RHEA:19373]
  L-saccharopine + NAD(+) + H2O = (S)-2-amino-6-oxohexanoate + L-glutamate + NADH + H(+) [RHEA:24520]

Not placed at a step:
Other members. Genes: dlst (A0A6J2V8V3)
